Organism: Paenibacillus endophyticus. Proteins placed by automatic annotation (unreviewed entries).

Sub-pathway: L-threonine from L-aspartate
Step 1 of 5: aspartate kinase (EC 2.7.2.4). Genes: FHS16_004610 (A0A7W5CB96), FHS16_002098 (A0A7W5GAJ5)
  L-aspartate + ATP = 4-phospho-L-aspartate + ADP [RHEA:23776]
Step 2 of 5: aspartate-semialdehyde dehydrogenase (EC 1.2.1.11). Genes: asd (FHS16_002099, A0A7W5C6N3)
  L-aspartate 4-semialdehyde + phosphate + NADP(+) = 4-phospho-L-aspartate + NADPH + H(+) [RHEA:24284]
Step 3 of 5: homoserine dehydrogenase (EC 1.1.1.3). Genes: FHS16_000228 (A0A7W5C2T5)
  L-homoserine + NADP(+) = L-aspartate 4-semialdehyde + NADPH + H(+) [RHEA:15761]
Step 4 of 5: homoserine kinase (EC 2.7.1.39). Genes: thrB (FHS16_000229, A0A7W5C2T7)
  L-homoserine + ATP = O-phospho-L-homoserine + ADP + H(+) [RHEA:13985]

Pathway: L-threonine biosynthesis (amino-acid biosynthesis) in Paenibacillus endophyticus.
